Threonine biosynthesis in Renibacterium salmoninarum ATCC 33209

Genome GCF_000018885.1 (Actinomycetota); 2 of 3 orthologous groups present.

- ThrB, Homoserine kinase (COG0083; EC 2.7.1.39): RSAL33209_RS06195 (WP_012244848.1, 323 aa)
- ThrC, Threonine synthase (COG0498; EC 4.2.3.1): RSAL33209_RS06190 (WP_012244847.1, 362 aa)
Not found in this genome: SrkA (COG2334)
